Glycerol degradation via glycerol kinase pathway in Paenibacillus thalictri

Class: Polyol metabolism. Proteins placed by automatic annotation (unreviewed entries).

Sub-pathway: sn-glycerol 3-phosphate from glycerol
Step 1 of 1: glycerol kinase (EC 2.7.1.30). Genes: glpK (EYB31_10160, A0A4Q9DVE6)
  glycerol + ATP = sn-glycerol 3-phosphate + ADP + H(+) [RHEA:21644]

Sub-pathway: glycerone phosphate from sn-glycerol 3-phosphate (anaerobic route)
Step 1 of 1: glycerol-3-phosphate dehydrogenase (EC 1.1.5.3). Genes: EYB31_29595 (A0A4Q9DHU1)
  a quinone + sn-glycerol 3-phosphate = dihydroxyacetone phosphate + a quinol [RHEA:18977]
